# Chromatin organisation > DNA methylation > RNA-independent DNA methylation > ASI1-AIPP1-EDM2 chromatin silencing regulator complex

Organism: Oryza brachyantha
Source: MapMan bin assignment (PLAZA 5.0)

Chromatin organisation > DNA methylation > RNA-independent DNA methylation > ASI1-AIPP1-EDM2 chromatin silencing regulator complex > component ASI1/IBM2 (1):
LOC102706605

Chromatin organisation > DNA methylation > RNA-independent DNA methylation > ASI1-AIPP1-EDM2 chromatin silencing regulator complex > component AIPP1/EDM3 (3):
LOC102705880 LOC102708432 OB07G16750

Chromatin organisation > DNA methylation > RNA-independent DNA methylation > ASI1-AIPP1-EDM2 chromatin silencing regulator complex > component EDM2 (3):
LOC102711572 OB08G26530 LOC102702871

Identifier: 12.5.2.5
Parent bin: Chromatin organisation > DNA methylation > RNA-independent DNA methylation
Child terms with annotated genes: Chromatin organisation > DNA methylation > RNA-independent DNA methylation > ASI1-AIPP1-EDM2 chromatin silencing regulator complex > component ASI1/IBM2 (1); Chromatin organisation > DNA methylation > RNA-independent DNA methylation > ASI1-AIPP1-EDM2 chromatin silencing regulator complex > component AIPP1/EDM3 (3); Chromatin organisation > DNA methylation > RNA-independent DNA methylation > ASI1-AIPP1-EDM2 chromatin silencing regulator complex > component EDM2 (3)
